MapMan bin: Protein modification > phosphorylation > TKL protein kinase superfamily > protein kinase (LRR-XV)
Species: Solanum lycopersicum
Database: MapMan bin assignment (MapMan store resource 539)
Identifier: 18.4.1.15
Parent bin: Protein modification > phosphorylation > TKL protein kinase superfamily

Genes assigned to this bin (4):
- LOC101247544 (receptor-like protein kinase HSL1)
- LOC101259816 (LRR receptor-like serine/threonine-protein kinase RPK2-like)
- LOC101268564 (probable LRR receptor-like serine/threonine-protein kinase RPK1)
- Solyc12g008500
